Target: Filip1
Organism: Rattus norvegicus (translated from human by orthology)
Evidence: text mining, prediction, high-throughput screens or automatic expansion of pathway diagrams; not curated as such by hand
Identifier: A0A0G2JZ26

Text-mined or predicted regulation:
1. Transcription factors without a cited paper, each regulates transcription of Filip1: A0A8I5ZMQ8, Egr1, Esr1, Foxa1, Gata2, Gata3, Tfap2c [PAZAR, DoRothEA confidence D]; Fos [JASPAR, PAZAR, DoRothEA confidence C]